Organism: Aurantiacibacter xanthus. Proteins placed by automatic annotation (unreviewed entries).

Sub-pathway: iminoaspartate from L-aspartate (oxidase route)
Step 1 of 1: L-aspartate oxidase (EC 1.4.3.16). Genes: D2V17_05440 (A0A3A1P7I0)
  L-aspartate + O2 = iminosuccinate + H2O2 [RHEA:25876]

Sub-pathway: quinolinate from iminoaspartate
Step 1 of 1: quinolinate synthase (EC 2.5.1.72). Genes: nadA (D2V17_19215, A0A3A1P190)
  iminosuccinate + dihydroxyacetone phosphate = quinolinate + phosphate + 2 H2O + H(+) [RHEA:25888]

Sub-pathway: nicotinate D-ribonucleotide from quinolinate
Step 1 of 1: nicotinate-nucleotide diphosphorylase (carboxylating) (EC 2.4.2.19). Genes: nadC (D2V17_10600, A0A3A1P3C7)
  nicotinate beta-D-ribonucleotide + CO2 + diphosphate = quinolinate + 5-phospho-alpha-D-ribose 1-diphosphate + 2 H(+) [RHEA:12733]

Sub-pathway: deamido-NAD(+) from nicotinate D-ribonucleotide
Step 1 of 1: nicotinate-nucleotide adenylyltransferase (EC 2.7.7.18). Genes: nadD (D2V17_01555, A0A3A1PHU4)
  nicotinate beta-D-ribonucleotide + ATP + H(+) = deamido-NAD(+) + diphosphate [RHEA:22860]

Sub-pathway: NAD(+) from deamido-NAD(+) (L-Gln route)
Step 1 of 1: NAD(+) synthase (glutamine-hydrolyzing) (EC 6.3.5.1). Genes: nadE (D2V17_07255, A0A3A1P5F7)
  deamido-NAD(+) + L-glutamine + ATP + H2O = L-glutamate + AMP + diphosphate + NAD(+) + H(+) [RHEA:24384]

Pathway: NAD(+) biosynthesis (cofactor biosynthesis) in Aurantiacibacter xanthus.
